# Protein biosynthesis > organelle machinery > plastidial ribosome > plastidial ribosome-associated proteins > hibernation-promoting factor (PSRP1)

Organism: Prasinoderma coloniale
Source: MapMan bin assignment (PLAZA 5.0)

Genes assigned to this bin (1):
- PRCOL_00006097

Identifier: 17.7.2.3.1
Parent bin: Protein biosynthesis > organelle machinery > plastidial ribosome > plastidial ribosome-associated proteins
